Biosynthesis of unsaturated fatty acids - Olleya aquimaris
KEGG pathway oaq01040
Organism: Olleya aquimaris (Prokaryotes > Bacteria > Bacteroidota > Olleya)
Genes are placed on KEGG's reference pathway by orthology. The organism may not use every step.
Class: Metabolism > Lipid metabolism

## Reactions
- Octadecanoyl-[acyl-carrier protein] => Oleoyl-[acyl-carrier protein]. Octadecanoyl-[acyl-carrier protein] + 2 Reduced ferredoxin + Oxygen + 2 H+ <=> Oleoyl-[acyl-carrier protein] + 2 Oxidized ferredoxin + 2 H2O (R03370, EC 1.14.19.2). Catalysed by acyl-[acyl-carrier protein] desaturase: DZC78_10925.
- Stearoyl-CoA => Oleoyl-CoA. Stearoyl-CoA + 2 Ferrocytochrome b5 + Oxygen + 2 H+ <=> Oleoyl-CoA + 2 Ferricytochrome b5 + 2 H2O (R02222, EC 1.14.19.1). Catalysed by stearoyl-CoA desaturase (Delta-9 desaturase): DZC78_03575.
- Palmitoyl-CoA => Palmitoleoyl-CoA. Palmitoyl-CoA + 2 Ferrocytochrome b5 + Oxygen + 2 H+ <=> Palmitoleoyl-CoA + 2 Ferricytochrome b5 + 2 H2O (R12173, EC 1.14.19.1). Catalysed by stearoyl-CoA desaturase (Delta-9 desaturase): DZC78_03575.
